A KEGG organism pathway
Organism: Pyrus x bretschneideri (Chinese white pear) (Eukaryotes > Plants > Eudicots > Rose family)
Projected from a reference pathway through KEGG orthologs, so not all of it need apply to this organism.

Reaction sequence 1 (genes listed for only part of it)
(1) L-Phenylalanine => trans-Cinnamate. L-Phenylalanine <=> trans-Cinnamate + Ammonia (R00697, EC 4.3.1.24). Catalysed by phenylalanine ammonia-lyase: 103934948, 103956742, 103962533.
(2) trans-Cinnamate => 4-Coumarate. trans-Cinnamate + [Reduced NADPH---hemoprotein reductase] + Oxygen <=> 4-Coumarate + [Oxidized NADPH---hemoprotein reductase] + H2O (R02253, EC 1.14.14.91). Catalysed by trans-cinnamate 4-monooxygenase: 103945990, 103945999, 103963306.
(3) New starting compound: L-Tyrosine => 4-Coumarate. Reaction R00737. No gene is listed for this step.
(4) 4-Coumarate => p-Coumaroyl-CoA. ATP + 4-Coumarate + CoA <=> AMP + Diphosphate + p-Coumaroyl-CoA (R01616, EC 6.2.1.12). Catalysed by 4-coumarate--CoA ligase: 103943288, 103947702, 103951504, 103939486, 103945464, 103927375, 103928538, 103928616, 4CL (103960242), 103961503, 103937530, 103929133, 103950104, 103950040, 103949908.
(5) p-Coumaroyl-CoA => 4-Hydroxycinnamyl aldehyde. 4-Hydroxycinnamyl aldehyde + CoA + NADP+ <=> p-Coumaroyl-CoA + NADPH + H+ (R01615, EC 1.2.1.44). Catalysed by cinnamoyl-CoA reductase: 103945355, 103945358, 108867111.
(6) 4-Hydroxycinnamyl aldehyde => 4-Coumaryl alcohol. 4-Hydroxycinnamyl aldehyde + NADPH + H+ <=> 4-Coumaryl alcohol + NADP+ (R07437, EC 1.1.1.195). Catalysed by cinnamyl-alcohol dehydrogenase: 103962668, 103928508, 103927518, 103928512, 103942027, 103951786, 103951782, 103951787, 103951785, 103951790, 103951791, 103951816; cinnamyl-alcohol dehydrogenase: 103945067, 103952345, 103952347, 103952349, 103945219.
(7) From the product of step 4: p-Coumaroyl-CoA => 4-Coumaroylshikimate. p-Coumaroyl-CoA + Shikimate <=> CoA + 4-Coumaroylshikimate (R02416, EC 2.3.1.133). Catalysed by shikimate O-hydroxycinnamoyltransferase: HCT3 (103945380), 103934740, 103934745, 103949358, 103949878, 103945376, 103948996, 103955861, 103955862, 103955880, 103960633, 103960622, 103955102, 103964288, 103951832.
(8) 4-Coumaroylshikimate => 5-O-Caffeoylshikimic acid. 4-Coumaroylshikimate + [Reduced NADPH---hemoprotein reductase] + Oxygen <=> 5-O-Caffeoylshikimic acid + [Oxidized NADPH---hemoprotein reductase] + H2O (R06582, EC 1.14.14.96). Catalysed by 5-O-(4-coumaroyl)-D-quinate 3'-monooxygenase: 103946365, 103946366, 103944996, 103944997, 103944999.
(9) 5-O-Caffeoylshikimic acid => Caffeoyl-CoA. 5-O-Caffeoylshikimic acid + CoA <=> Caffeoyl-CoA + Shikimate (R07433, EC 2.3.1.133). Catalysed by shikimate O-hydroxycinnamoyltransferase: HCT3, 103934740, 103934745, 103949358, 103949878, 103945376, 103948996, 103955861, 103955862, 103955880, 103960633, 103960622, 103955102, 103964288, 103951832.
(10) Caffeoyl-CoA => Feruloyl-CoA. S-Adenosyl-L-methionine + Caffeoyl-CoA <=> S-Adenosyl-L-homocysteine + Feruloyl-CoA (R01942, EC 2.1.1.104). Catalysed by caffeoyl-CoA O-methyltransferase: 103933993, 103936907, 103936908.
(11) Feruloyl-CoA => Coniferyl aldehyde. Coniferyl aldehyde + CoA + NADP+ <=> Feruloyl-CoA + NADPH + H+ (R02193, EC 1.2.1.44). Catalysed by cinnamoyl-CoA reductase: 103945355, 103945358, 108867111.
(12) Coniferyl aldehyde => Coniferyl alcohol. Coniferyl alcohol + NADP+ <=> Coniferyl aldehyde + NADPH + H+ (R02593, EC 1.1.1.195). Catalysed by cinnamyl-alcohol dehydrogenase: 103962668, 103928508, 103927518, 103928512, 103942027, 103951786, 103951782, 103951787, 103951785, 103951790, 103951791, 103951816; cinnamyl-alcohol dehydrogenase: 103945067, 103952345, 103952347, 103952349, 103945219.
(13) From the product of step 11: Coniferyl aldehyde => 5-Hydroxyconiferaldehyde. Coniferyl aldehyde + NADPH + H+ + Oxygen <=> 5-Hydroxyconiferaldehyde + NADP+ + H2O (R06572, EC 1.14.13.-). Catalysed by ferulate-5-hydroxylase: 103966927, 103930975, 103938031, 103966736.
(14) 5-Hydroxyconiferaldehyde => Sinapoyl aldehyde. 5-Hydroxyconiferaldehyde + S-Adenosyl-L-methionine <=> Sinapoyl aldehyde + S-Adenosyl-L-homocysteine (R06576, EC 2.1.1.68). Catalysed by caffeic acid 3-O-methyltransferase / acetylserotonin O-methyltransferase / flavone 3'-O-methyltransferase: 103943506, 103927980, 103935025, 103935026, 103951568, 103951571, 103951578, 103943352, 103956347, 103951572, 103927981, 103927983.
(15) Sinapoyl aldehyde => Sinapyl alcohol. Sinapyl alcohol + NADP+ <=> Sinapoyl aldehyde + NADPH + H+ (R03918, EC 1.1.1.195). Catalysed by cinnamyl-alcohol dehydrogenase: 103962668, 103928508, 103927518, 103928512, 103942027, 103951786, 103951782, 103951787, 103951785, 103951790, 103951791, 103951816; cinnamyl-alcohol dehydrogenase: 103945067, 103952345, 103952347, 103952349, 103945219.

Further reactions
  trans-Cinnamate => Cinnamoyl-CoA. ATP + trans-Cinnamate + CoA <=> AMP + Diphosphate + Cinnamoyl-CoA (R02255, EC 6.2.1.12). Catalysed by 4-coumarate--CoA ligase: 103943288, 103947702, 103951504, 103939486, 103945464, 103927375, 103928538, 103928616, 4CL, 103961503, 103937530, 103929133, 103950104, 103950040, 103949908.
  Cinnamoyl-CoA => Cinnamaldehyde. Cinnamaldehyde + CoA + NADP+ <=> Cinnamoyl-CoA + NADPH + H+ (R02506, EC 1.2.1.44). Catalysed by cinnamoyl-CoA reductase: 103945355, 103945358, 108867111.
  Cinnamoyl-CoA => p-Coumaroyl-CoA. Cinnamoyl-CoA + [Reduced NADPH---hemoprotein reductase] + Oxygen <=> p-Coumaroyl-CoA + [Oxidized NADPH---hemoprotein reductase] + H2O (R08815, EC 1.14.14.91). Catalysed by trans-cinnamate 4-monooxygenase: 103945990, 103945999, 103963306.
  p-Coumaroyl-CoA => p-Coumaroyl quinic acid. p-Coumaroyl-CoA + Quinate <=> CoA + p-Coumaroyl quinic acid (R07432, EC 2.3.1.133). Catalysed by shikimate O-hydroxycinnamoyltransferase: HCT3, 103934740, 103934745, 103949358, 103949878, 103945376, 103948996, 103955861, 103955862, 103955880, 103960633, 103960622, 103955102, 103964288, 103951832.
  p-Coumaroyl quinic acid => Chlorogenate. p-Coumaroyl quinic acid + [Reduced NADPH---hemoprotein reductase] + Oxygen <=> Chlorogenate + [Oxidized NADPH---hemoprotein reductase] + H2O (R04342, EC 1.14.14.96). Catalysed by 5-O-(4-coumaroyl)-D-quinate 3'-monooxygenase: 103946365, 103946366, 103944996, 103944997, 103944999.
  Chlorogenate => Caffeoyl-CoA. Caffeoyl-CoA + Quinate <=> CoA + Chlorogenate (R01945, EC 2.3.1.133). Catalysed by shikimate O-hydroxycinnamoyltransferase: HCT3, 103934740, 103934745, 103949358, 103949878, 103945376, 103948996, 103955861, 103955862, 103955880, 103960633, 103960622, 103955102, 103964288, 103951832.
  Caffeoyl-CoA => Caffeic aldehyde. Caffeic aldehyde + CoA + NADP+ <=> Caffeoyl-CoA + NADPH + H+ (R01941, EC 1.2.1.44). Catalysed by cinnamoyl-CoA reductase: 103945355, 103945358, 108867111.
  Caffeic aldehyde => Caffeyl alcohol. Caffeic aldehyde + NADPH + H+ <=> Caffeyl alcohol + NADP+ (R06571, EC 1.1.1.195). Catalysed by cinnamyl-alcohol dehydrogenase: 103962668, 103928508, 103927518, 103928512, 103942027, 103951786, 103951782, 103951787, 103951785, 103951790, 103951791, 103951816.
  Caffeyl alcohol => Coniferyl alcohol. Caffeyl alcohol + S-Adenosyl-L-methionine <=> Coniferyl alcohol + S-Adenosyl-L-homocysteine (R06575, EC 2.1.1.68). Catalysed by caffeic acid 3-O-methyltransferase / acetylserotonin O-methyltransferase / flavone 3'-O-methyltransferase: 103943506, 103927980, 103935025, 103935026, 103951568, 103951571, 103951578, 103943352, 103956347, 103951572, 103927981, 103927983.
  Coniferyl alcohol => Coniferin. UDP-glucose + Coniferyl alcohol <=> UDP + Coniferin (R02594, EC 2.4.1.111). Catalysed by coniferyl-alcohol glucosyltransferase: 103941281, 103941282, 103941286, 103963186, 103967644.
  Coniferyl alcohol <=> Guaiacyl lignin (R02596, EC 1.11.1.7). Catalysed by peroxidase: 103948174, 103926918, 103946699, 103944346, 103948810, 103951047, 103953352, 103928903, 103928523, 103951563, 103949925, 103949926, 103950923, 103934752, 103934243, 103934253, 103942312, 103942313, 103944515, 103944516, 103946278, 103946279, 103946287, 103946288, 103948920, 103936335, 103943706, 103945511, 103945527, 103953768, 103953777, 103953265, 103947315, 103953444, 103953577, 103938167, 103937821, 103938713, 103933236, 103928244, 103933328, 103953830, 103954006, 103954074, 103954075, 103955141, 103954252, 103955347, 103958678, 103958680, 103962190, 103962191, 103965357, 103955654, 103958862, 103961286, 103961298, 103958132, 103958134, 103960502, 103966973, 103957549, 103958318, 103958587, 103962173, 103966401, 103928448, 103959007, 108868053, 108867806, 103955372, 103955373, 103960463, 103958946, 103958949, 103963956, 103963973, 103936355, 103936354, 103961180, 103958063, 103967400, 103967432, 103956528, 103964015, 103961182, 103952063, 103962192; peroxiredoxin 6: 103961241.
  Coniferyl alcohol => 5-Hydroxyconiferyl alcohol. Coniferyl alcohol + NADPH + H+ + Oxygen <=> 5-Hydroxyconiferyl alcohol + NADP+ + H2O (R06573, EC 1.14.13.-). Catalysed by ferulate-5-hydroxylase: 103966927, 103930975, 103938031, 103966736.
  5-Hydroxyconiferyl alcohol => Sinapyl alcohol. 5-Hydroxyconiferyl alcohol + S-Adenosyl-L-methionine <=> Sinapyl alcohol + S-Adenosyl-L-homocysteine (R06577, EC 2.1.1.68). Catalysed by caffeic acid 3-O-methyltransferase / acetylserotonin O-methyltransferase / flavone 3'-O-methyltransferase: 103943506, 103927980, 103935025, 103935026, 103951568, 103951571, 103951578, 103943352, 103956347, 103951572, 103927981, 103927983.
  Sinapyl alcohol => Syringin. UDP-glucose + Sinapyl alcohol <=> UDP + Syringin (R03605, EC 2.4.1.111). Catalysed by coniferyl-alcohol glucosyltransferase: 103941281, 103941282, 103941286, 103963186, 103967644.
  Sinapyl alcohol <=> Syringyl lignin (R03919, EC 1.11.1.7). Catalysed by peroxidase: 103948174, 103926918, 103946699, 103944346, 103948810, 103951047, 103953352, 103928903, 103928523, 103951563, 103949925, 103949926, 103950923, 103934752, 103934243, 103934253, 103942312, 103942313, 103944515, 103944516, 103946278, 103946279, 103946287, 103946288, 103948920, 103936335, 103943706, 103945511, 103945527, 103953768, 103953777, 103953265, 103947315, 103953444, 103953577, 103938167, 103937821, 103938713, 103933236, 103928244, 103933328, 103953830, 103954006, 103954074, 103954075, 103955141, 103954252, 103955347, 103958678, 103958680, 103962190, 103962191, 103965357, 103955654, 103958862, 103961286, 103961298, 103958132, 103958134, 103960502, 103966973, 103957549, 103958318, 103958587, 103962173, 103966401, 103928448, 103959007, 108868053, 108867806, 103955372, 103955373, 103960463, 103958946, 103958949, 103963956, 103963973, 103936355, 103936354, 103961180, 103958063, 103967400, 103967432, 103956528, 103964015, 103961182, 103952063, 103962192; peroxiredoxin 6: 103961241.
  5-Hydroxyconiferyl alcohol <=> 5-Hydroxy-guaiacyl lignin (R07443, EC 1.11.1.7). Catalysed by peroxidase: 103948174, 103926918, 103946699, 103944346, 103948810, 103951047, 103953352, 103928903, 103928523, 103951563, 103949925, 103949926, 103950923, 103934752, 103934243, 103934253, 103942312, 103942313, 103944515, 103944516, 103946278, 103946279, 103946287, 103946288, 103948920, 103936335, 103943706, 103945511, 103945527, 103953768, 103953777, 103953265, 103947315, 103953444, 103953577, 103938167, 103937821, 103938713, 103933236, 103928244, 103933328, 103953830, 103954006, 103954074, 103954075, 103955141, 103954252, 103955347, 103958678, 103958680, 103962190, 103962191, 103965357, 103955654, 103958862, 103961286, 103961298, 103958132, 103958134, 103960502, 103966973, 103957549, 103958318, 103958587, 103962173, 103966401, 103928448, 103959007, 108868053, 108867806, 103955372, 103955373, 103960463, 103958946, 103958949, 103963956, 103963973, 103936355, 103936354, 103961180, 103958063, 103967400, 103967432, 103956528, 103964015, 103961182, 103952063, 103962192; peroxiredoxin 6: 103961241.
  Caffeic aldehyde => Coniferyl aldehyde. Caffeic aldehyde + S-Adenosyl-L-methionine <=> Coniferyl aldehyde + S-Adenosyl-L-homocysteine (R06574, EC 2.1.1.68). Catalysed by caffeic acid 3-O-methyltransferase / acetylserotonin O-methyltransferase / flavone 3'-O-methyltransferase: 103943506, 103927980, 103935025, 103935026, 103951568, 103951571, 103951578, 103943352, 103956347, 103951572, 103927981, 103927983.
  Coniferyl aldehyde => Ferulate. Coniferyl aldehyde + H2O + NAD+ <=> Ferulate + NADH + H+ (R05700, EC 1.2.1.68). Catalysed by coniferyl-aldehyde dehydrogenase: 103929434, 103929435, 103929436, 103938843.
  Ferulate => Feruloyl-CoA. ATP + Ferulate + CoA <=> AMP + Diphosphate + Feruloyl-CoA (R02194, EC 6.2.1.12). Catalysed by 4-coumarate--CoA ligase: 103943288, 103947702, 103951504, 103939486, 103945464, 103927375, 103928538, 103928616, 4CL, 103961503, 103937530, 103929133, 103950104, 103950040, 103949908.
  5-Hydroxyferuloyl-CoA => 5-Hydroxyconiferaldehyde. 5-Hydroxyferuloyl-CoA + NADPH + H+ <=> 5-Hydroxyconiferaldehyde + CoA + NADP+ (R06569, EC 1.2.1.44). Catalysed by cinnamoyl-CoA reductase: 103945355, 103945358, 108867111.
  5-Hydroxyconiferaldehyde => 5-Hydroxyconiferyl alcohol. 5-Hydroxyconiferaldehyde + NADPH + H+ <=> 5-Hydroxyconiferyl alcohol + NADP+ (R06570, EC 1.1.1.195). Catalysed by cinnamyl-alcohol dehydrogenase: 103962668, 103928508, 103927518, 103928512, 103942027, 103951786, 103951782, 103951787, 103951785, 103951790, 103951791, 103951816; cinnamyl-alcohol dehydrogenase: 103945067, 103952345, 103952347, 103952349, 103945219.
  5-Hydroxyferuloyl-CoA => Sinapoyl-CoA. 5-Hydroxyferuloyl-CoA + S-Adenosyl-L-methionine <=> Sinapoyl-CoA + S-Adenosyl-L-homocysteine (R06578, EC 2.1.1.104). Catalysed by caffeoyl-CoA O-methyltransferase: 103933993, 103936907, 103936908.
  Sinapoyl-CoA => Sinapoyl aldehyde. Sinapoyl aldehyde + CoA + NADP+ <=> Sinapoyl-CoA + NADPH + H+ (R02220, EC 1.2.1.44). Catalysed by cinnamoyl-CoA reductase: 103945355, 103945358, 108867111.
  Sinapoyl aldehyde => Sinapate. Sinapoyl aldehyde + NAD+ + H2O <=> Sinapate + NADH + H+ (R07441, EC 1.2.1.68). Catalysed by coniferyl-aldehyde dehydrogenase: 103929434, 103929435, 103929436, 103938843.
  Sinapate => Sinapoyl-CoA. ATP + Sinapate + CoA <=> AMP + Diphosphate + Sinapoyl-CoA (R02221, EC 6.2.1.12). Catalysed by 4-coumarate--CoA ligase: 103943288, 103947702, 103951504, 103939486, 103945464, 103927375, 103928538, 103928616, 4CL, 103961503, 103937530, 103929133, 103950104, 103950040, 103949908.
  Sinapoyl aldehyde => Sinapate. Sinapoyl aldehyde + NADP+ + H2O <=> Sinapate + NADPH + H+ (R07442, EC 1.2.1.68). Catalysed by coniferyl-aldehyde dehydrogenase: 103929434, 103929435, 103929436, 103938843.
  Ferulate => 5-Hydroxyferulic acid. Ferulate + NADPH + H+ + Oxygen <=> 5-Hydroxyferulic acid + NADP+ + H2O (R07440, EC 1.14.13.-). Catalysed by ferulate-5-hydroxylase: 103966927, 103930975, 103938031, 103966736.
  5-Hydroxyferulic acid => Sinapate. S-Adenosyl-L-methionine + 5-Hydroxyferulic acid <=> S-Adenosyl-L-homocysteine + Sinapate (R02379, EC 2.1.1.68). Catalysed by caffeic acid 3-O-methyltransferase / acetylserotonin O-methyltransferase / flavone 3'-O-methyltransferase: 103943506, 103927980, 103935025, 103935026, 103951568, 103951571, 103951578, 103943352, 103956347, 103951572, 103927981, 103927983.
  5-Hydroxyferulic acid => 5-Hydroxyferuloyl-CoA. 5-Hydroxyferulic acid + CoA + ATP <=> 5-Hydroxyferuloyl-CoA + AMP + Diphosphate (R06583, EC 6.2.1.12). Catalysed by 4-coumarate--CoA ligase: 103943288, 103947702, 103951504, 103939486, 103945464, 103927375, 103928538, 103928616, 4CL, 103961503, 103937530, 103929133, 103950104, 103950040, 103949908.
  Coniferyl aldehyde => Ferulate. Coniferyl aldehyde + H2O + NADP+ <=> Ferulate + NADPH + H+ (R05701, EC 1.2.1.68). Catalysed by coniferyl-aldehyde dehydrogenase: 103929434, 103929435, 103929436, 103938843.
  Caffeate => Caffeoyl-CoA. ATP + Caffeate + CoA <=> AMP + Diphosphate + Caffeoyl-CoA (R01943, EC 6.2.1.12). Catalysed by 4-coumarate--CoA ligase: 103943288, 103947702, 103951504, 103939486, 103945464, 103927375, 103928538, 103928616, 4CL, 103961503, 103937530, 103929133, 103950104, 103950040, 103949908.
  Caffeate => Ferulate. S-Adenosyl-L-methionine + Caffeate <=> S-Adenosyl-L-homocysteine + Ferulate (R03366, EC 2.1.1.68). Catalysed by caffeic acid 3-O-methyltransferase / acetylserotonin O-methyltransferase / flavone 3'-O-methyltransferase: 103943506, 103927980, 103935025, 103935026, 103951568, 103951571, 103951578, 103943352, 103956347, 103951572, 103927981, 103927983.
  4-Coumaryl alcohol => 4-Hydroxycinnamyl alcohol 4-D-glucoside. UDP-glucose + 4-Coumaryl alcohol <=> UDP + 4-Hydroxycinnamyl alcohol 4-D-glucoside (R04005, EC 2.4.1.111). Catalysed by coniferyl-alcohol glucosyltransferase: 103941281, 103941282, 103941286, 103963186, 103967644.
  4-Coumaryl alcohol <=> p-Hydroxyphenyl lignin (R04007, EC 1.11.1.7). Catalysed by peroxidase: 103948174, 103926918, 103946699, 103944346, 103948810, 103951047, 103953352, 103928903, 103928523, 103951563, 103949925, 103949926, 103950923, 103934752, 103934243, 103934253, 103942312, 103942313, 103944515, 103944516, 103946278, 103946279, 103946287, 103946288, 103948920, 103936335, 103943706, 103945511, 103945527, 103953768, 103953777, 103953265, 103947315, 103953444, 103953577, 103938167, 103937821, 103938713, 103933236, 103928244, 103933328, 103953830, 103954006, 103954074, 103954075, 103955141, 103954252, 103955347, 103958678, 103958680, 103962190, 103962191, 103965357, 103955654, 103958862, 103961286, 103961298, 103958132, 103958134, 103960502, 103966973, 103957549, 103958318, 103958587, 103962173, 103966401, 103928448, 103959007, 108868053, 108867806, 103955372, 103955373, 103960463, 103958946, 103958949, 103963956, 103963973, 103936355, 103936354, 103961180, 103958063, 103967400, 103967432, 103956528, 103964015, 103961182, 103952063, 103962192; peroxiredoxin 6: 103961241.
  5-O-Caffeoylshikimic acid => Caffeate. 5-O-Caffeoylshikimic acid + H2O <=> Caffeate + Shikimate (R10701, EC 3.1.1.-). Catalysed by caffeoylshikimate esterase: 103940081, 103940425, 103936760, 103928423, 103940424, 103948360, 103948505, 103928574, 103928377, 103934625, 103947637.

The pathway described above: Phenylpropanoid biosynthesis - Pyrus x bretschneideri (Chinese white pear)
KEGG pathway pxb00940
Class: Metabolism > Biosynthesis of other secondary metabolites

Modules complete in this genome
  Flavanone biosynthesis, phenylalanine => naringenin (M00137)
  Monolignol biosynthesis, phenylalanine/tyrosine => monolignol (M00039)
